Proteasomal Pup-dependent pathway in Beutenbergia cavernae DSM 12333

Class: Protein degradation. Proteins placed by automatic annotation (unreviewed entries).

Other members. Genes: pafA (Bcav_2237, C5BVA1), pup (Bcav_2239, C5BVA3)
